EMBL GEMs Phaseolibacter flectens ATCC 12775: Glycine and Serine Metabolism
Organism: Phaseolibacter flectens ATCC 12775
10 reactions and 10 genes.
The model file names no subsystems; reactions are grouped by the subsystem or pathway that their identifiers have in BiGG, VMH, KEGG or MetaCyc, so a group may be only a fragment of its pathway.

1. D-serine dehydrogenase (DSERDHr)
   NADP+ + D-Serine <=> 2-Aminomalonate semialdehyde + H+ + NADPH  (cytosol)
   Genes: WP_028685822.1

2. L-serine dehydrogenase (LSERDHr), EC 1.1.1.276
   NADP+ + L-Serine <=> 2-Aminomalonate semialdehyde + H+ + NADPH  (cytosol)
   Genes: WP_028685822.1

3. Phosphoglycerate dehydrogenase (PGCD), EC 1.1.1.95
   3-Phospho-D-glycerate + NAD+ => 3-Phosphohydroxypyruvate + H+ + NADH  (cytosol)
   Genes: WP_028685047.1

4. Phosphoserine transaminase (PSERT), EC 2.6.1.52
   3-Phosphohydroxypyruvate + L-Glutamate => 2-Oxoglutarate + O-Phospho-L-serine  (cytosol)
   Genes: WP_028684300.1

5. Phosphoserine phosphatase (L-serine) (PSP_L), EC 3.1.3.3
   H2O + O-Phospho-L-serine => Phosphate + L-Serine  (cytosol)
   Genes: WP_028684690.1 or WP_028685126.1

6. Glycine hydroxymethyltransferase, reversible (GHMT2r), EC 2.1.2.1
   L-Serine + 5,6,7,8-Tetrahydrofolate <=> Glycine + H2O + 5,10-Methylenetetrahydrofolate  (cytosol)
   Genes: WP_028686182.1

7. Glycine C-acetyltransferase (GLYAT), EC 2.3.1.37
   Acetyl-CoA + Glycine <=> L-2-Amino-3-oxobutanoate + CoA  (cytosol)

8. L-serine deaminase (SERD_L), EC 4.3.1.19
   L-Serine => Ammonium + Pyruvate  (cytosol)
   Genes: WP_028685729.1 or WP_028686300.1

9. Phospho-L-serine phosphatase (periplasmic) (PSP_Lpp), EC 3.1.3.3
   H2O + O-Phospho-L-serine => Phosphate + L-Serine  (periplasm)
   Genes: WP_028685423.1

10. D-serine deaminase (SERD_D), EC 4.3.1.18
   D-Serine => Ammonium + Pyruvate  (cytosol)
   Genes: WP_051434207.1

Genes: WP_028685822.1, WP_028686182.1, WP_028685047.1, WP_028684300.1, WP_028684690.1, WP_028685126.1, WP_028685423.1, WP_051434207.1, WP_028685729.1, WP_028686300.1